Glycogen metabolism in Pachyramphus minor

Class: Glycan biosynthesis. Proteins placed by automatic annotation (unreviewed entries).

Other members. Genes: Phka2 (PACMIN_R07835, A0A7K5DRE1)
